One subsystem of EMBL GEMs Nitratireductor basaltis UMTGB225, a genome-scale metabolic model of Nitratireductor basaltis UMTGB225: 56 reactions and 30 genes.
The model file names no subsystems; reactions are grouped by the subsystem or pathway that their identifiers have in BiGG, VMH, KEGG or MetaCyc, so a group may be only a fragment of its pathway.

1. Acyl-CoA dehydrogenase (butanoyl-CoA), EC 1.3.99.3
   Butanoyl-CoA + FAD <-> Crotonoyl-CoA + FADH2  (cytosol)
   Genes: WP_036479998.1 or WP_036480846.1 or WP_036482009.1 or WP_036486231.1

2. 3-hydroxyacyl-CoA dehydratase (3-hydroxybutanoyl-CoA), EC 4.2.1.55
   (S)-3-Hydroxybutanoyl-CoA <-> Crotonoyl-CoA + H2O  (cytosol)
   Genes: WP_036479947.1 or WP_036481223.1 or WP_036482099.1 or WP_036483164.1

3. Acyl-CoA dehydrogenase (hexanoyl-CoA), EC 1.3.99.3
   FAD + Hexanoyl-CoA (n-C6:0CoA) <-> FADH2 + Trans-Hex-2-enoyl-CoA  (cytosol)
   Genes: WP_036479998.1 or WP_036480846.1 or WP_036482009.1 or WP_036486231.1

4. 3-hydroxyacyl-CoA dehydratase (3-hydroxyhexanoyl-CoA), EC 4.2.1.74
   (S)-3-Hydroxyhexanoyl-CoA <-> H2O + Trans-Hex-2-enoyl-CoA  (cytosol)
   Genes: WP_036479947.1 or WP_036481223.1 or WP_036482099.1 or WP_036483164.1

5. Acyl-CoA dehydrogenase (octanoyl-CoA), EC 1.3.99.3
   FAD + Octanoyl-CoA (n-C8:0CoA) <-> FADH2 + Trans-Oct-2-enoyl-CoA  (cytosol)
   Genes: WP_036479998.1 or WP_036480846.1 or WP_036482009.1 or WP_036486231.1

6. 3-hydroxyacyl-CoA dehydratase (3-hydroxyoctanoyl-CoA), EC 4.2.1.74
   (S)-3-Hydroxyoctanoyl-CoA <-> H2O + Trans-Oct-2-enoyl-CoA  (cytosol)
   Genes: WP_036479947.1 or WP_036481223.1 or WP_036482099.1 or WP_036483164.1

7. Acyl-CoA dehydrogenase (dodecanoyl-CoA), EC 1.3.99.3
   Dodecanoyl-CoA (n-C12:0CoA) + FAD -> Trans-Dodec-2-enoyl-CoA + FADH2  (cytosol)
   Genes: WP_036479998.1 or WP_036480846.1 or WP_036482009.1 or WP_036486231.1

8. 3-hydroxyacyl-CoA dehydratase (3-hydroxydodecanoyl-CoA), EC 4.2.1.74
   (S)-3-Hydroxydodecanoyl-CoA <-> Trans-Dodec-2-enoyl-CoA + H2O  (cytosol)
   Genes: WP_036479947.1 or WP_036481223.1 or WP_036482099.1 or WP_036483164.1

9. Acyl-CoA dehydrogenase (tetradecanoyl-CoA), EC 1.3.99.3
   FAD + Tetradecanoyl-CoA (n-C14:0CoA) <-> FADH2 + Trans-Tetradec-2-enoyl-CoA  (cytosol)
   Genes: WP_036479998.1 or WP_036480846.1 or WP_036482009.1 or WP_036486231.1

10. 3-cis-2-trans-enoyl-CoA isomerase, EC 5.3.3.8
   Tetradecenoyl-CoA (n-C14:1CoA) <-> Trans-Tetradec-2-enoyl-CoA  (cytosol)
   Genes: WP_036479947.1 or WP_036481223.1 or WP_036482099.1

11. 3-hydroxyacyl-CoA dehydratase (3-hydroxytetradecanoyl-CoA), EC 4.2.1.74
   (S)-3-Hydroxytetradecanoyl-CoA <-> H2O + Trans-Tetradec-2-enoyl-CoA  (cytosol)
   Genes: WP_036479947.1 or WP_036481223.1 or WP_036482099.1 or WP_036483164.1

12. Acyl-CoA dehydrogenase (octadecanoyl-CoA)
   FAD + Stearoyl-CoA (n-C18:0CoA) <-> FADH2 + Trans-Octadec-2-enoyl-CoA  (cytosol)
   Genes: WP_036479998.1 or WP_036480846.1 or WP_036482009.1 or WP_036486231.1

13. 3-cis-2-trans-enoyl-CoA isomerase, EC 5.3.3.8
   Octadecenoyl-CoA (n-C18:1CoA) <-> Trans-Octadec-2-enoyl-CoA  (cytosol)
   Genes: WP_036479947.1 or WP_036481223.1 or WP_036482099.1

14. 3-hydroxyacyl-CoA dehydratase (3-hydroxyoctadecanoyl-CoA), EC 4.2.1.134
   (S)-3-Hydroxyoctadecanoyl-CoA <-> H2O + Trans-Octadec-2-enoyl-CoA  (cytosol)
   Genes: WP_036479947.1 or WP_036481223.1 or WP_036482099.1

15. 3-cis-2-trans-enoyl-CoA isomerase, EC 5.3.3.8
   Hexadecenoyl-CoA (n-C16:1CoA) <-> Trans-Hexadec-2-enoyl-CoA  (cytosol)
   Genes: WP_036479947.1 or WP_036481223.1 or WP_036482099.1

16. Acyl-CoA dehydrogenase (hexadecanoyl-CoA), EC 1.3.99.3
   FAD + Palmitoyl-CoA (n-C16:0CoA) <-> FADH2 + Trans-Hexadec-2-enoyl-CoA  (cytosol)
   Genes: WP_036479998.1 or WP_036480846.1 or WP_036482009.1 or WP_036486231.1

17. 3-hydroxyacyl-CoA dehydratase (3-hydroxyhexadecanoyl-CoA), EC 4.2.1.74
   (S)-3-Hydroxyhexadecanoyl-CoA <-> H2O + Trans-Hexadec-2-enoyl-CoA  (cytosol)
   Genes: WP_036479947.1 or WP_036481223.1 or WP_036482099.1 or WP_036483164.1

18. Acetyl-CoA C-acetyltransferase, EC 2.3.1.9
   2 Acetyl-CoA <-> Acetoacetyl-CoA + CoA  (cytosol)
   Genes: WP_036481840.1 or WP_036482894.1 or WP_036485877.1

19. 3-hydroxyacyl-CoA dehydrogenase (acetoacetyl-CoA), EC 1.1.1.35
   Acetoacetyl-CoA + H+ + NADH <-> (S)-3-Hydroxybutanoyl-CoA + NAD+  (cytosol)
   Genes: WP_036478510.1 or WP_036479947.1 or WP_036486551.1

20. 3-hydroxyacyl-CoA dehydrogenase (acetoacetyl-CoA), EC 1.1.1.35
   (S)-3-Hydroxybutanoyl-CoA + NAD+ -> Acetoacetyl-CoA + H+ + NADH  (cytosol)
   Genes: WP_036479346.1 or WP_036479947.1

21. Acetyl-CoA C-acyltransferase (butanoyl-CoA) (r), EC 2.3.1.9
   Acetyl-CoA + Butanoyl-CoA <-> 3-Oxohexanoyl-CoA + CoA  (cytosol)
   Genes: WP_036482894.1

22. 3-hydroxyacyl-CoA dehydrogenase (3-oxohexanoyl-CoA), EC 1.1.1.35
   3-Oxohexanoyl-CoA + H+ + NADH <-> (S)-3-Hydroxyhexanoyl-CoA + NAD+  (cytosol)
   Genes: WP_036478510.1 or WP_036479947.1 or WP_036486551.1

23. 3-hydroxyacyl-CoA dehydrogenase (3-oxohexanoyl-CoA), EC 1.1.1.35
   (S)-3-Hydroxyhexanoyl-CoA + NAD+ -> 3-Oxohexanoyl-CoA + H+ + NADH  (cytosol)
   Genes: WP_036479346.1 or WP_036479947.1

24. Acetyl-CoA C-acyltransferase (hexanoyl-CoA) (r), EC 2.3.1.9
   Acetyl-CoA + Hexanoyl-CoA (n-C6:0CoA) <-> 3-Oxooctanoyl-CoA + CoA  (cytosol)
   Genes: WP_036482894.1

25. 3-hydroxyacyl-CoA dehydrogenase (3-oxooctanoyl-CoA), EC 1.1.1.35
   3-Oxooctanoyl-CoA + H+ + NADH <-> (S)-3-Hydroxyoctanoyl-CoA + NAD+  (cytosol)
   Genes: WP_036478510.1 or WP_036479947.1 or WP_036486551.1

26. 3-hydroxyacyl-CoA dehydrogenase (3-oxooctanoyl-CoA), EC 1.1.1.35
   (S)-3-Hydroxyoctanoyl-CoA + NAD+ -> 3-Oxooctanoyl-CoA + H+ + NADH  (cytosol)
   Genes: WP_036479346.1 or WP_036479947.1

27. Acetyl-CoA C-acyltransferase (octanoyl-CoA) (r), EC 2.3.1.9
   Acetyl-CoA + Octanoyl-CoA (n-C8:0CoA) <-> 3-Oxodecanoyl-CoA + CoA  (cytosol)
   Genes: WP_036482894.1

28. 3-hydroxyacyl-CoA dehydrogenase (3-oxodecanoyl-CoA), EC 1.1.1.35
   3-Oxodecanoyl-CoA + H+ + NADH <-> (S)-3-Hydroxydecanoyl-CoA + NAD+  (cytosol)
   Genes: WP_036478510.1 or WP_036479947.1 or WP_036486551.1

29. 3-hydroxyacyl-CoA dehydratase (3-hydroxydecanoyl-CoA), EC 4.2.1.74
   (S)-3-Hydroxydecanoyl-CoA <-> Trans-Dec-2-enoyl-CoA + H2O  (cytosol)
   Genes: WP_036479947.1 or WP_036481223.1 or WP_036482099.1 or WP_036483164.1

30. Acyl-CoA dehydrogenase (decanoyl-CoA), EC 1.3.99.3
   Decanoyl-CoA (n-C10:0CoA) + FAD <-> Trans-Dec-2-enoyl-CoA + FADH2  (cytosol)
   Genes: WP_036479998.1 or WP_036480846.1 or WP_036482009.1 or WP_036486231.1

31. 3-hydroxyacyl-CoA dehydrogenase (3-oxodecanoyl-CoA), EC 1.1.1.35
   (S)-3-Hydroxydecanoyl-CoA + NAD+ -> 3-Oxodecanoyl-CoA + H+ + NADH  (cytosol)
   Genes: WP_036479346.1 or WP_036479947.1

32. Acetyl-CoA C-acyltransferase (decanoyl-CoA) (r), EC 2.3.1.9
   3-Oxododecanoyl-CoA + CoA -> Acetyl-CoA + Decanoyl-CoA (n-C10:0CoA)  (cytosol)
   Genes: WP_036482894.1

33. Acetyl-CoA C-acyltransferase (dodecanoyl-CoA) (r), EC 2.3.1.9
   Acetyl-CoA + Dodecanoyl-CoA (n-C12:0CoA) <-> 3-Oxotetradecanoyl-CoA + CoA  (cytosol)
   Genes: WP_036482894.1

34. 3-hydroxyacyl-CoA dehydrogenase (3-oxotetradecanoyl-CoA), EC 1.1.1.35
   3-Oxotetradecanoyl-CoA + H+ + NADH <-> (S)-3-Hydroxytetradecanoyl-CoA + NAD+  (cytosol)
   Genes: WP_036478510.1 or WP_036479947.1 or WP_036486551.1

35. 3-hydroxyacyl-CoA dehydrogenase (3-oxotetradecanoyl-CoA), EC 1.1.1.35
   (S)-3-Hydroxytetradecanoyl-CoA + NAD+ -> 3-Oxotetradecanoyl-CoA + H+ + NADH  (cytosol)
   Genes: WP_036479346.1 or WP_036479947.1

36. Acetyl-CoA C-acyltransferase (tetradecanoyl-CoA) (r), EC 2.3.1.9
   Acetyl-CoA + Tetradecanoyl-CoA (n-C14:0CoA) <-> 3-Oxohexadecanoyl-CoA + CoA  (cytosol)
   Genes: WP_036482894.1

37. 3-hydroxyacyl-CoA dehydrogenase (3-oxohexadecanoyl-CoA), EC 1.1.1.35
   3-Oxohexadecanoyl-CoA + H+ + NADH <-> (S)-3-Hydroxyhexadecanoyl-CoA + NAD+  (cytosol)
   Genes: WP_036478510.1 or WP_036479947.1 or WP_036486551.1

38. 3-hydroxyacyl-CoA dehydrogenase (3-oxohexadecanoyl-CoA), EC 1.1.1.35
   (S)-3-Hydroxyhexadecanoyl-CoA + NAD+ -> 3-Oxohexadecanoyl-CoA + H+ + NADH  (cytosol)
   Genes: WP_036479346.1 or WP_036479947.1

39. Acetyl-CoA acyltransferase (hexadecanoyl-CoA), (r)
   3-Oxooctadecanoyl-CoA + CoA <-> Acetyl-CoA + Palmitoyl-CoA (n-C16:0CoA)  (cytosol)
   Genes: WP_036482894.1

40. Acetyl-CoA carboxylase, EC 6.4.1.2
   Acetyl-CoA + ATP + Bicarbonate -> ADP + H+ + Malonyl-CoA + Phosphate  (cytosol)
   Genes: (WP_036480533.1 and WP_036480536.1 and WP_036485244.1 and WP_036486201.1) or (WP_036480536.1 and WP_036485244.1 and WP_036486201.1 and WP_081871230.1)

41. Malonyl-CoA-ACP transacylase, EC 2.3.1.86
   Acyl carrier protein + Malonyl-CoA <-> CoA + Malonyl-[acyl-carrier protein]  (cytosol)
   Genes: WP_036481496.1 or (WP_036481489.1 and WP_036481496.1)

42. Fatty acid biosynthesis (n-C12:0)
   Acetoacetyl-ACP + 14 H+ + 4 Malonyl-[acyl-carrier protein] + 10 NADPH -> 4 Acyl carrier protein + 4 CO2 + Dodecanoyl-ACP (n-C12:0ACP) + 5 H2O + 10 NADP+  (cytosol)
   Genes: (WP_036480788.1 and WP_036481486.1 and WP_036481493.1 and WP_036483142.1) or (WP_036480788.1 and WP_036481493.1 and WP_036483142.1 and WP_036483145.1) or (WP_036481486.1 and WP_036481493.1 and WP_036483142.1 and WP_036484655.1) or (WP_036481493.1 and WP_036483142.1 and WP_036483145.1 and WP_036484655.1)

43. Acetyl-CoA ACP transacylase, EC 2.3.1.86
   Acyl carrier protein + Acetyl-CoA <-> Acetyl-ACP + CoA  (cytosol)
   Genes: WP_036481271.1 or WP_036481486.1 or WP_036483145.1 or (WP_036481271.1 and WP_036481489.1)

44. Beta-ketoacyl-ACP synthase, EC 2.3.1.86
   Acetyl-ACP + H+ + Malonyl-[acyl-carrier protein] -> Acyl carrier protein + Acetoacetyl-ACP + CO2  (cytosol)
   Genes: WP_036480019.1 or WP_036481271.1 or WP_036481486.1 or WP_036483145.1 or WP_036485025.1

45. Fatty acid biosynthesis (n-C14:0)
   Acetoacetyl-ACP + 17 H+ + 5 Malonyl-[acyl-carrier protein] + 12 NADPH -> 5 Acyl carrier protein + 5 CO2 + 6 H2O + Myristoyl-ACP (n-C14:0ACP) + 12 NADP+  (cytosol)
   Genes: (WP_036480788.1 and WP_036481486.1 and WP_036481493.1 and WP_036483142.1) or (WP_036480788.1 and WP_036481493.1 and WP_036483142.1 and WP_036483145.1) or (WP_036481486.1 and WP_036481493.1 and WP_036483142.1 and WP_036484655.1) or (WP_036481493.1 and WP_036483142.1 and WP_036483145.1 and WP_036484655.1)

46. Fatty acid biosynthesis (n-C14:1)
   Acetoacetyl-ACP + 16 H+ + 5 Malonyl-[acyl-carrier protein] + 11 NADPH -> 5 Acyl carrier protein + 5 CO2 + 6 H2O + 11 NADP+ + Cis-tetradec-7-enoyl-[acyl-carrier protein] (n-C14:1)  (cytosol)
   Genes: WP_036480788.1 and WP_036481493.1 and WP_036483142.1 and WP_036483145.1 and WP_036484655.1

47. Fatty acid biosynthesis (n-C16:0)
   Acetoacetyl-ACP + 20 H+ + 6 Malonyl-[acyl-carrier protein] + 14 NADPH -> 6 Acyl carrier protein + 6 CO2 + 7 H2O + 14 NADP+ + Palmitoyl-ACP (n-C16:0ACP)  (cytosol)
   Genes: (WP_036480788.1 and WP_036481486.1 and WP_036481493.1 and WP_036483142.1) or (WP_036480788.1 and WP_036481493.1 and WP_036483142.1 and WP_036483145.1) or (WP_036481486.1 and WP_036481493.1 and WP_036483142.1 and WP_036484655.1) or (WP_036481493.1 and WP_036483142.1 and WP_036483145.1 and WP_036484655.1)

48. Fatty acid biosynthesis (n-C16:1)
   Acetoacetyl-ACP + 19 H+ + 6 Malonyl-[acyl-carrier protein] + 13 NADPH -> 6 Acyl carrier protein + 6 CO2 + 7 H2O + Cis-hexadec-9-enoyl-[acyl-carrier protein] (n-C16:1) + 13 NADP+  (cytosol)
   Genes: WP_036480788.1 and WP_036481493.1 and WP_036483142.1 and WP_036483145.1 and WP_036484655.1

49. Fatty acid biosynthesis (n-C18:1)
   Acetoacetyl-ACP + 22 H+ + 7 Malonyl-[acyl-carrier protein] + 15 NADPH -> 7 Acyl carrier protein + 7 CO2 + 8 H2O + 15 NADP+ + Cis-octadec-11-enoyl-[acyl-carrier protein] (n-C18:1)  (cytosol)
   Genes: WP_036480788.1 and WP_036481486.1 and WP_036481493.1 and WP_036483142.1 and WP_036483145.1 and WP_036484655.1

50. 3-hydroxy-myristoyl-ACP synthesis
   Dodecanoyl-ACP (n-C12:0ACP) + 2 H+ + Malonyl-[acyl-carrier protein] + NADPH -> (R)-3-Hydroxytetradecanoyl-[acyl-carrier protein] + Acyl carrier protein + CO2 + NADP+  (cytosol)
   Genes: (WP_036481486.1 and WP_036481493.1) or (WP_036481493.1 and WP_036483145.1)

51. Beta-ketoacyl-ACP synthase (2), EC 2.3.1.180
   Acetyl-CoA + H+ + Malonyl-[acyl-carrier protein] -> Acetoacetyl-ACP + CO2 + CoA  (cytosol)
   Genes: WP_036481271.1 or WP_036481486.1

52. Malonyl-ACP decarboxylase, EC 4.1.1.87
   H+ + Malonyl-[acyl-carrier protein] -> Acetyl-ACP + CO2  (cytosol)
   Genes: WP_036481271.1 or WP_036481486.1 or WP_036483145.1 or WP_036485025.1

53. 3-hydroxyacyl-CoA dehydrogenase (3-oxododecanoyl-CoA), EC 1.1.1.35
   3-Oxododecanoyl-CoA + H+ + NADH <-> (S)-3-Hydroxydodecanoyl-CoA + NAD+  (cytosol)
   Genes: WP_036478510.1 or WP_036479947.1 or WP_036486551.1

54. 3-hydroxyacyl-CoA dehydrogenase (3-oxododecanoyl-CoA), EC 1.1.1.35
   (S)-3-Hydroxydodecanoyl-CoA + NAD+ -> 3-Oxododecanoyl-CoA + H+ + NADH  (cytosol)
   Genes: WP_036479346.1 or WP_036479947.1

55. 3-hydroxyacyl-CoA dehydrogenase (3-oxooctadecanoyl-CoA), peroxisomal, EC 1.1.1.35
   3-Oxooctadecanoyl-CoA + H+ + NADH <-> (S)-3-Hydroxyoctadecanoyl-CoA + NAD+  (cytosol)
   Genes: WP_036478510.1 or WP_036479947.1 or WP_036486551.1

56. 3-hydroxyacyl-CoA dehydrogenase (3-oxooctadecanoyl-CoA), EC 1.1.1.35
   (S)-3-Hydroxyoctadecanoyl-CoA + NAD+ -> 3-Oxooctadecanoyl-CoA + H+ + NADH  (cytosol)
   Genes: WP_036479947.1

Genes: WP_036481840.1, WP_036482894.1, WP_036485877.1, WP_036480533.1, WP_036480536.1, WP_036485244.1, WP_036486201.1, WP_081871230.1, WP_036479998.1, WP_036480846.1, WP_036482009.1, WP_036486231.1, WP_036481271.1, WP_036481486.1, WP_036483145.1, WP_036481489.1, WP_036480788.1, WP_036481493.1, WP_036483142.1, WP_036484655.1, WP_036479947.1, WP_036481223.1, WP_036482099.1, WP_036483164.1, WP_036478510.1, WP_036486551.1, WP_036479346.1, WP_036480019.1, WP_036485025.1, WP_036481496.1

Subsystem: Membrane Lipid Metabolism